A KEGG organism pathway
Organism: Fictibacillus enclensis (Prokaryotes > Bacteria > Bacilli > Fictibacillus)
Projected from a reference pathway through KEGG orthologs, so not all of it need apply to this organism.
Only part of this genome's gene assignments is listed here.

[Reaction sequence 1]
1) Glycine + Lipoylprotein <=> [Protein]-S8-aminomethyldihydrolipoyllysine + CO2 (R03425, EC 1.4.4.2). Catalysed by glycine cleavage system P protein (glycine dehydrogenase) subunit 1: gcvPA (QNH15_15150); glycine cleavage system P protein (glycine dehydrogenase) subunit 2: gcvPB (QNH15_15145).
2) [Protein]-S8-aminomethyldihydrolipoyllysine + Tetrahydrofolate <=> Dihydrolipoylprotein + 5,10-Methylenetetrahydrofolate + Ammonia (R04125, EC 2.1.2.10). Catalysed by glycine cleavage system T protein (aminomethyltransferase): gcvT (QNH15_15155).
3) Dihydrolipoylprotein => Lipoylprotein. Dihydrolipoylprotein + NAD+ <=> Lipoylprotein + NADH + H+ (R03815, EC 1.8.1.4). Catalysed by dihydrolipoyl dehydrogenase: lpdA (QNH15_05260), lpdA (QNH15_10330), lpdA (QNH15_13675), lpdA (QNH15_14950).
4) From the substrate of step 2: Glycine + Tetrahydrofolate => Ammonia + 5,10-Methylenetetrahydrofolate. Glycine + Tetrahydrofolate + NAD+ <=> 5,10-Methylenetetrahydrofolate + Ammonia + CO2 + NADH + H+ (R01221, EC 1.4.1.27). Catalysed by glycine cleavage system P protein (glycine dehydrogenase) subunit 1: gcvPA; glycine cleavage system P protein (glycine dehydrogenase) subunit 2: gcvPB; dihydrolipoyl dehydrogenase: lpdA; glycine cleavage system T protein (aminomethyltransferase): gcvT; glycine cleavage system H protein: gcvH (QNH15_20165).

[Reaction sequence 2 (genes listed for only part of it)]
1) L-Aspartate => 4-Phospho-L-aspartate. ATP + L-Aspartate <=> ADP + 4-Phospho-L-aspartate (R00480, EC 2.7.2.4). Catalysed by aspartate kinase: dapG (QNH15_11365), QNH15_17205.
2) 4-Phospho-L-aspartate => L-Aspartate 4-semialdehyde. L-Aspartate 4-semialdehyde + Orthophosphate + NADP+ <=> 4-Phospho-L-aspartate + NADPH + H+ (R02291, EC 1.2.1.11). Catalysed by aspartate-semialdehyde dehydrogenase: asd (QNH15_11360).
3) L-Aspartate 4-semialdehyde <=> L-Homoserine. Reaction R01773 or R01775.
4) L-Homoserine => O-Phospho-L-homoserine. ATP + L-Homoserine <=> ADP + O-Phospho-L-homoserine (R01771, EC 2.7.1.39). Catalysed by homoserine kinase: thrB (QNH15_19240).
5) O-Phospho-L-homoserine => L-Threonine. O-Phospho-L-homoserine + H2O <=> L-Threonine + Orthophosphate (R01466, EC 4.2.3.1). Catalysed by threonine synthase: thrC (QNH15_19245).

[Reaction sequence 3 (genes listed for only part of it)]
1) 3-Phospho-D-glycerate <=> 3-Phosphonooxypyruvate. 3-Phospho-D-glycerate + NAD+ <=> 3-Phosphonooxypyruvate + NADH + H+ (R01513, EC 1.1.1.95). Catalysed by D-3-phosphoglycerate dehydrogenase / 2-oxoglutarate reductase: QNH15_22325.
2) 3-Phosphonooxypyruvate <=> O-Phospho-L-serine. O-Phospho-L-serine + 2-Oxoglutarate <=> 3-Phosphonooxypyruvate + L-Glutamate (R04173, EC 2.6.1.52). Catalysed by phosphoserine aminotransferase: serC (QNH15_05005).
3) O-Phospho-L-serine => L-Serine. Reaction R00582.

[Further reactions]
  L-Aspartate 4-semialdehyde => L-2,4-Diaminobutanoate. L-Glutamate + L-Aspartate 4-semialdehyde <=> 2-Oxoglutarate + L-2,4-Diaminobutanoate (R06977, EC 2.6.1.76). Catalysed by diaminobutyrate-2-oxoglutarate transaminase: QNH15_08620.
  Glycine <=> L-Serine. 5,10-Methylenetetrahydrofolate + Glycine + H2O <=> Tetrahydrofolate + L-Serine (R00945, EC 2.1.2.1). Catalysed by glycine hydroxymethyltransferase: glyA (QNH15_25105).
  L-Serine => Pyruvate. L-Serine <=> Pyruvate + Ammonia (R00220, EC 4.3.1.17, 4.3.1.19). Catalysed by L-serine dehydratase: sdaAB (QNH15_10925), sdaAA (QNH15_10930); threonine dehydratase: eutB (QNH15_07120), ilvA (QNH15_22785).
  Choline => Betaine aldehyde. Choline + Acceptor <=> Betaine aldehyde + Reduced acceptor (R01025, EC 1.1.99.1). Catalysed by choline dehydrogenase: betA (QNH15_01655).
  L-Threonine <=> Glycine. L-Threonine <=> Glycine + Acetaldehyde (R00751, EC 4.1.2.48). Catalysed by threonine aldolase: ltaE (QNH15_12485).
  Glycine <=> L-2-Amino-3-oxobutanoic acid. Acetyl-CoA + Glycine <=> CoA + L-2-Amino-3-oxobutanoic acid (R00371, EC 2.3.1.29). Catalysed by glycine C-acetyltransferase: QNH15_25710.
  Glycine <=> L-Allothreonine. L-Allothreonine <=> Glycine + Acetaldehyde (R06171, EC 4.1.2.48). Catalysed by threonine aldolase: ltaE.
  L-Threonine => 2-Oxobutanoate. L-Threonine <=> 2-Oxobutanoate + Ammonia (R00996, EC 4.3.1.19). Catalysed by threonine dehydratase: eutB, ilvA.
  L-Serine => Phosphatidylserine. CDP-diacylglycerol + L-Serine <=> CMP + Phosphatidylserine (R01800, EC 2.7.8.8). Catalysed by CDP-diacylglycerol---serine O-phosphatidyltransferase: pssA (QNH15_03370), pssA (QNH15_15805).
  L-Serine => L-Tryptophan. L-Serine + Indoleglycerol phosphate <=> L-Tryptophan + D-Glyceraldehyde 3-phosphate + H2O (R02722, EC 4.2.1.20). Catalysed by tryptophan synthase alpha chain: trpA (QNH15_14315); tryptophan synthase beta chain: trpB (QNH15_14320).
  D-Glycerate <=> Hydroxypyruvate. D-Glycerate + NAD+ <=> Hydroxypyruvate + NADH + H+ (R01388, EC 1.1.1.81). Catalysed by glyoxylate/hydroxypyruvate/2-ketogluconate reductase: QNH15_24210.
  D-Glycerate <=> Hydroxypyruvate. D-Glycerate + NADP+ <=> Hydroxypyruvate + NADPH + H+ (R01392, EC 1.1.1.79, 1.1.1.81). Catalysed by glyoxylate/hydroxypyruvate/2-ketogluconate reductase: QNH15_24210.
  D-Glycerate => 2-Phospho-D-glycerate. D-Glycerate + ATP <=> 2-Phospho-D-glycerate + ADP (R08572, EC 2.7.1.165). Catalysed by glycerate 2-kinase: QNH15_22370.
  2-Phospho-D-glycerate <=> 3-Phospho-D-glycerate (R01518, EC 5.4.2.12). Catalysed by 2,3-bisphosphoglycerate-independent phosphoglycerate mutase: gpmI (QNH15_21120).

This pathway is Glycine, serine and threonine metabolism - Fictibacillus enclensis.
KEGG pathway fec00260
Class: Metabolism > Amino acid metabolism

[Modules complete in this genome]
  Glycine cleavage system (M00621)
